Lysine biosynthesis in Shimia haliotis DSM 28453
Subsystem of EMBL GEMs Shimia haliotis DSM 28453, a genome-scale metabolic model of Shimia haliotis DSM 28453. It holds 3 reactions and 2 genes.
The model file names no subsystems; reactions are grouped by the subsystem or pathway that their identifiers have in BiGG, VMH, KEGG or MetaCyc, so a group may be only a fragment of its pathway.

1. L-2,3,4,5-tetrahydrodipicolinate N2-acetyltransferase (THPAT), EC 2.3.1.89
   Acetyl-CoA + H2O + 2,3,4,5-Tetrahydrodipicolinate -> CoA + N-Acetyl-L-2-amino-6-oxopimelate  (cytosol)
   Genes: WP_093324666.1

2. E N-acetyl-L,L-diaminopimelate aminotransferase (ADAPAT), EC 2.6.1.-
   L-Glutamate + N-Acetyl-L-2-amino-6-oxopimelate <-> 2-Oxoglutarate + N6-Acetyl-LL-2,6-diaminoheptanedioate  (cytosol)
   Genes: WP_093322856.1

3. N-acetyl-L,L-diaminopimelate deacetylase (DAPDA), EC 3.5.1.47
   H2O + N6-Acetyl-LL-2,6-diaminoheptanedioate <-> LL-2,6-Diaminoheptanedioate + Acetate  (cytosol)